One carbon pool by folate - Sphingomonas cannabina
KEGG pathway scab00670
Organism: Sphingomonas cannabina (Prokaryotes > Bacteria > Alphaproteobacteria > Sphingomonas)
The steps and any description are KEGG's general ones. This genome's genes are matched to them by orthology.
Class: Metabolism > Metabolism of cofactors and vitamins

C1-unit interconversion, prokaryotes (module M00140, partly present):
(1) Tetrahydrofolate <=> 5,10-Methylenetetrahydrofolate. 5,10-Methylenetetrahydrofolate + Glycine + H2O <=> Tetrahydrofolate + L-Serine (R00945, EC 2.1.2.1). Catalysed by glycine hydroxymethyltransferase: LZK98_04290.
(2) 5,10-Methylenetetrahydrofolate <=> 5,10-Methenyltetrahydrofolate. 5,10-Methylenetetrahydrofolate + NADP+ <=> 5,10-Methenyltetrahydrofolate + NADPH (R01220, EC 1.5.1.5). Catalysed by methylenetetrahydrofolate dehydrogenase (NADP+) / methenyltetrahydrofolate cyclohydrolase: folD (LZK98_04045).
(3) 5,10-Methenyltetrahydrofolate <=> 10-Formyltetrahydrofolate. 5,10-Methenyltetrahydrofolate + H2O <=> 10-Formyltetrahydrofolate + H+ (R01655, EC 3.5.4.9). Catalysed by methylenetetrahydrofolate dehydrogenase (NADP+) / methenyltetrahydrofolate cyclohydrolase: folD.
(4) 10-Formyltetrahydrofolate <=> Tetrahydrofolate. Reaction R00943. No gene is listed for this step.

Further reactions:
  5-Methyltetrahydrofolate <=> Tetrahydrofolate. 5-Methyltetrahydrofolate + L-Homocysteine <=> Tetrahydrofolate + L-Methionine (R00946, EC 2.1.1.13). Catalysed by 5-methyltetrahydrofolate--homocysteine methyltransferase: metH (LZK98_06400), LZK98_06395.
  Tetrahydrofolate <=> 5,10-Methylenetetrahydrofolate. [Protein]-S8-aminomethyldihydrolipoyllysine + Tetrahydrofolate <=> Dihydrolipoylprotein + 5,10-Methylenetetrahydrofolate + Ammonia (R04125, EC 2.1.2.10). Catalysed by glycine cleavage system T protein (aminomethyltransferase): gcvT (LZK98_02010).
  5,10-Methylenetetrahydrofolate <=> Dihydrofolate. dUMP + 5,10-Methylenetetrahydrofolate <=> Dihydrofolate + dTMP (R02101, EC 2.1.1.45). Catalysed by thymidylate synthase: LZK98_00015.
  Dihydrofolate <=> Tetrahydrofolate. Tetrahydrofolate + NAD+ <=> Dihydrofolate + NADH + H+ (R00936, EC 1.5.1.3). Catalysed by dihydrofolate reductase: LZK98_00005.
  Dihydrofolate <=> Tetrahydrofolate. Tetrahydrofolate + NADP+ <=> Dihydrofolate + NADPH + H+ (R00939, EC 1.5.1.3). Catalysed by dihydrofolate reductase: LZK98_00005.
  5,10-Methylenetetrahydrofolate => 5-Methyltetrahydrofolate. 5-Methyltetrahydrofolate + NAD+ <=> 5,10-Methylenetetrahydrofolate + NADH + H+ (R07168, EC 1.5.1.54). Catalysed by methylenetetrahydrofolate reductase (NADH): metF (LZK98_06390).
  5,10-Methenyltetrahydrofolate => Folinic acid. Folinic acid <=> 5,10-Methenyltetrahydrofolate + H2O (R02300, EC 2.1.2.10). Catalysed by glycine cleavage system T protein (aminomethyltransferase): gcvT.
  5,10-Methenyltetrahydrofolate => Tetrahydrofolate. 5'-Phosphoribosylglycinamide + 5,10-Methenyltetrahydrofolate + H2O <=> 5'-Phosphoribosyl-N-formylglycinamide + Tetrahydrofolate (R04326, EC 2.1.2.2). Catalysed by phosphoribosylglycinamide formyltransferase 1: purN (LZK98_11195).
  10-Formyltetrahydrofolate => Tetrahydrofolate. L-Methionyl-tRNA + 10-Formyltetrahydrofolate <=> Tetrahydrofolate + N-Formylmethionyl-tRNA (R03940, EC 2.1.2.9). Catalysed by methionyl-tRNA formyltransferase: fmt (LZK98_11035).
  10-Formyltetrahydrofolate <=> Tetrahydrofolate. 10-Formyltetrahydrofolate + 5'-Phosphoribosylglycinamide <=> Tetrahydrofolate + 5'-Phosphoribosyl-N-formylglycinamide (R04325, EC 2.1.2.2). Catalysed by phosphoribosylglycinamide formyltransferase 1: purN.
  10-Formyltetrahydrofolate <=> Tetrahydrofolate. 10-Formyltetrahydrofolate + 1-(5'-Phosphoribosyl)-5-amino-4-imidazolecarboxamide <=> Tetrahydrofolate + 1-(5'-Phosphoribosyl)-5-formamido-4-imidazolecarboxamide (R04560, EC 2.1.2.3). Catalysed by phosphoribosylaminoimidazolecarboxamide formyltransferase / IMP cyclohydrolase: purH (LZK98_01970).
  Folate => Tetrahydrofolate. Tetrahydrofolate + 2 NAD+ <=> Folate + 2 NADH + 2 H+ (R00937, EC 1.5.1.3). Catalysed by dihydrofolate reductase: LZK98_00005.
  Folate => Tetrahydrofolate. Tetrahydrofolate + 2 NADP+ <=> Folate + 2 NADPH + 2 H+ (R00940, EC 1.5.1.3). Catalysed by dihydrofolate reductase: LZK98_00005.
  Folate <=> Dihydrofolate. Dihydrofolate + NAD+ <=> Folate + NADH + H+ (R02235, EC 1.5.1.3). Catalysed by dihydrofolate reductase: LZK98_00005.
  Folate <=> Dihydrofolate. Dihydrofolate + NADP+ <=> Folate + NADPH + H+ (R02236, EC 1.5.1.3). Catalysed by dihydrofolate reductase: LZK98_00005.

Modules complete in this genome:
  Tetrahydrofolate biosynthesis, GTP => THF (M00126)
  Glycine cleavage system (M00621)
